Disease: myeloid leukemia associated with Down Syndrome
Species: Mus musculus
Database: Rat Genome Database disease ontology annotations
Description: An acute megakaryocytic leukemia occurring in children with Down syndrome and that has material basis in mutation in the GATA1 gene.
Identifier: DOID:0080798
Synonyms: ACUTE MEGAKARYOBLASTIC LEUKEMIA IN DOWN SYNDROME; megakaryoblastic leukemia of Down syndrome
Parent terms: is a Down syndrome; is a syndrome; is a acute megakaryocytic leukemia
Evidence codes: ISO sequence orthology

Genes annotated directly (10):
- Stag2 (STAG2 cohesin complex component): ISO from CTD PMID:24056718
- Dcaf7 (DDB1 and CUL4 associated factor 7): ISO from CTD PMID:24056718
- Ezh2 (enhancer of zeste 2 polycomb repressive complex 2 subunit): ISO from CTD PMID:24056718
- Rad21 (RAD21 cohesin complex component): ISO from CTD PMID:24056718; ISO from ClinVar PMID:27993330
- Nras (Nras proto-oncogene, GTPase): ISO from ClinVar PMID:17332249; ISO from CTD PMID:24056718
- Gata1 (GATA binding protein 1): ISO PMID:14636651; ISO from ClinVar PMID:16783379
- Trp53 (transformation related protein 53): ISO from CTD PMID:24056718
- Ctcf (CCCTC-binding factor): ISO from CTD PMID:24056718; ISO from ClinVar PMID:27993330
- Jak1 (Janus kinase 1): ISO from ClinVar PMID:27993330
- Kansl1 (KAT8 regulatory NSL complex subunit 1): ISO from CTD PMID:24056718
